Organism: Rattus norvegicus (translated from human by orthology)
Evidence: text mining, prediction, high-throughput screens or automatic expansion of pathway diagrams; not curated as such by hand

Text-mined or predicted regulation:
Transcription factors without a cited paper, each regulates transcription of [this gene product]: A0A8I5ZMQ8, E2f4, Egr1, Ets1, Foxa1, Gata3, Hnf4a, Tfap2c [PAZAR, DoRothEA confidence D]

Target: Il17re
Identifier: Q6AZ51
Protein name: Interleukin-17 receptor E